AGORA2 Bacillus subtilis B 1: Glycolysis/gluconeogenesis
Organism: Bacillus subtilis B 1
33 reactions and 38 genes.

reaction | equation | compartment | EC | gene rule | PMID
6-phospho-beta-glucosidase | H2O + Salicin 6-phosphate -> 2-(Hydroxymethyl)phenol + D-Glucose 6-phosphate | cytosol | 3.2.1.86 | Bacillus_subtilis_B_1__.RAST.CDS.3403 or Bacillus_subtilis_B_1__.RAST.CDS.2874 or Bacillus_subtilis_B_1__.RAST.CDS.3402 or Bacillus_subtilis_B_1__.RAST.CDS.347 | -
alpha-D-Glucose 6-phosphate ketol-isomerase | D-Glucose 6-phosphate <-> beta-D-glucose 6-phosphate | cytosol | 5.3.1.9 | Bacillus_subtilis_B_1__.RAST.CDS.1105 | -
beta-D-Glucose 6-phosphate ketol-isomerase | beta-D-glucose 6-phosphate <-> D-Fructose 6-phosphate | cytosol | 5.3.1.9 | Bacillus_subtilis_B_1__.RAST.CDS.1105 | -
Phosphofructokinase | ATP + D-Fructose 6-phosphate -> ADP + D-Fructose 1,6-bisphosphate + H+ | cytosol | 2.7.1.11 | Bacillus_subtilis_B_1__.RAST.CDS.3862 | -
Fructose-Bisphosphate Aldolase | D-Fructose 1,6-bisphosphate <-> Dihydroxyacetone phosphate + Glyceraldehyde 3-phosphate | cytosol | 4.1.2.13 | Bacillus_subtilis_B_1__.RAST.CDS.494 | -
Triose-Phosphate Isomerase | Dihydroxyacetone phosphate <-> Glyceraldehyde 3-phosphate | cytosol | 5.3.1.1 | Bacillus_subtilis_B_1__.RAST.CDS.234 or Bacillus_subtilis_B_1__.RAST.CDS.810 | -
Glyceraldehyde-3-Phosphate Dehydrogenase | Glyceraldehyde 3-phosphate + NAD+ + phosphate <-> 3-Phospho-D-glyceroyl phosphate + H+ + NADH | cytosol | 1.2.1.12, 1.2.1.59 | Bacillus_subtilis_B_1__.RAST.CDS.808 | -
Acylphosphatase | 3-Phospho-D-glyceroyl phosphate + H2O -> 3-Phospho-D-glycerate + H+ + phosphate | cytosol | 3.6.1.7 | Bacillus_subtilis_B_1__.RAST.CDS.1256 | -
Phosphoglycerate Kinase | 3-Phospho-D-glycerate + ATP <-> 3-Phospho-D-glyceroyl phosphate + ADP | cytosol | 2.7.2.3 | Bacillus_subtilis_B_1__.RAST.CDS.809 | -
D-Glyceraldehyde-3-phosphate:NADP+ oxidoreductase(phosphorylating) | Glyceraldehyde 3-phosphate + NADP+ + phosphate <-> 3-Phospho-D-glyceroyl phosphate + H+ + NADPH | cytosol | 1.2.1.13, 1.2.1.59 | Bacillus_subtilis_B_1__.RAST.CDS.3842 | -
Phosphoglycerate Mutase | D-Glycerate 2-phosphate <-> 3-Phospho-D-glycerate | cytosol | 5.4.2.1, 5.4.2.11, 5.4.2.12 | Bacillus_subtilis_B_1__.RAST.CDS.811 | -
Fructose-Bisphosphatase | D-Fructose 1,6-bisphosphate + H2O -> D-Fructose 6-phosphate + phosphate | cytosol | 3.1.3.11 | Bacillus_subtilis_B_1__.RAST.CDS.497 or Bacillus_subtilis_B_1__.RAST.CDS.201 | -
Glucose-6-Phosphate Isomerase | D-Glucose 6-phosphate <-> D-Fructose 6-phosphate | cytosol | 5.3.1.9 | Bacillus_subtilis_B_1__.RAST.CDS.1105 | -
phosphoglucomutase | beta D-Glucose 1-phosphate <-> beta-D-glucose 6-phosphate | cytosol | 5.4.2.2 | Bacillus_subtilis_B_1__.RAST.CDS.1873 | -
Phosphoglucomutase | D-Glucose 1-phosphate <-> D-Glucose 6-phosphate | cytosol | 5.4.2.2, 5.4.2.5, 5.4.2.8 | Bacillus_subtilis_B_1__.RAST.CDS.1591 | -
Salicin 6 phosphate glucohydrolase | H2O + Salicin 6-phosphate -> 2-(Hydroxymethyl)phenol + beta-D-glucose 6-phosphate | cytosol | 3.2.1.86 | Bacillus_subtilis_B_1__.RAST.CDS.3403 or Bacillus_subtilis_B_1__.RAST.CDS.2874 or Bacillus_subtilis_B_1__.RAST.CDS.3402 or Bacillus_subtilis_B_1__.RAST.CDS.347 | -
Arbutin 6-phosphate glucohydrolase | Arbutin 6-phosphate + H2O -> D-Glucose 6-phosphate + Hydroquinone | cytosol | 3.2.1.86 | Bacillus_subtilis_B_1__.RAST.CDS.3403 or Bacillus_subtilis_B_1__.RAST.CDS.2874 or Bacillus_subtilis_B_1__.RAST.CDS.3402 or Bacillus_subtilis_B_1__.RAST.CDS.347 | -
Arbutin 6-phosphate glucohydrolase | Arbutin 6-phosphate + H2O -> beta-D-glucose 6-phosphate + Hydroquinone | cytosol | 3.2.1.86 | Bacillus_subtilis_B_1__.RAST.CDS.3402 or Bacillus_subtilis_B_1__.RAST.CDS.2874 or Bacillus_subtilis_B_1__.RAST.CDS.3403 or Bacillus_subtilis_B_1__.RAST.CDS.347 | -
alcohol dehydrogenase (ethanol) | Ethanol + NAD+ <-> Acetaldehyde + H+ + NADH | cytosol | 1.1.1.1, 1.1.1.71 | Bacillus_subtilis_B_1__.RAST.CDS.1484 or Bacillus_subtilis_B_1__.RAST.CDS.2449 or Bacillus_subtilis_B_1__.RAST.CDS.2790 | -
Aldehyde Dehydrogenase (Acetaldehyde, NAD) | Acetaldehyde + H2O + NAD+ -> Acetate + 2 H+ + NADH | cytosol | 1.2.1.3, 1.2.1.5 | Bacillus_subtilis_B_1__.RAST.CDS.3901 or Bacillus_subtilis_B_1__.RAST.CDS.1291 or Bacillus_subtilis_B_1__.RAST.CDS.2841 or Bacillus_subtilis_B_1__.RAST.CDS.215 | -
Acetyl Coenzyme A Synthetase | Acetate + ATP + CoA -> Acetyl-CoA + AMP + Diphosphate | cytosol | 6.2.1.1 | Bacillus_subtilis_B_1__.RAST.CDS.3914 | -
pyruvate dehydrogenase (dihydrolipoamide) reversible | S-Acetyldihydrolipoamide + CoA <-> Acetyl-CoA + dihydrolipoamide | cytosol | 2.3.1.12 | Bacillus_subtilis_B_1__.RAST.CDS.2133 or Bacillus_subtilis_B_1__.RAST.CDS.1207 | -
pyruvate dehydrogenase (dihydrolipoamide dehydrogenase) | dihydrolipoamide + NAD+ -> H+ + lipoamide + NADH | cytosol | 1.8.1.4 | Bacillus_subtilis_B_1__.RAST.CDS.3448 or Bacillus_subtilis_B_1__.RAST.CDS.2134 or Bacillus_subtilis_B_1__.RAST.CDS.1206 | -
aldehyde dehydrogenase D glyceraldehyde NAD | D-Glyceraldehyde + H2O + NAD+ -> D-glycerate + 2 H+ + NADH | cytosol | - | Bacillus_subtilis_B_1__.RAST.CDS.3901 or Bacillus_subtilis_B_1__.RAST.CDS.1291 or Bacillus_subtilis_B_1__.RAST.CDS.215 or Bacillus_subtilis_B_1__.RAST.CDS.2841 | -
6-phospho-beta-glucosidase | 6-Phospho-beta-D-glucosyl-(1,4)-D-glucose + H2O -> D-Glucose 6-phosphate + D-glucose | cytosol | 3.2.1.86 | Bacillus_subtilis_B_1__.RAST.CDS.347 or Bacillus_subtilis_B_1__.RAST.CDS.3403 or Bacillus_subtilis_B_1__.RAST.CDS.2874 or Bacillus_subtilis_B_1__.RAST.CDS.3402 | -
Hexokinase (D-Glucose:ATP) | ATP + D-glucose -> ADP + D-Glucose 6-phosphate + H+ | cytosol | 2.7.1.1, 2.7.1.2 | Bacillus_subtilis_B_1__.RAST.CDS.3533 | -
Enolase | D-Glycerate 2-phosphate <-> H2O + Phosphoenolpyruvate | cytosol | 4.2.1.11 | Bacillus_subtilis_B_1__.RAST.CDS.812 | -
Pyruvate Kinase | ADP + H+ + Phosphoenolpyruvate -> ATP + Pyruvate | cytosol | 2.7.1.40 | Bacillus_subtilis_B_1__.RAST.CDS.3861 | -
L-Lactate Dehydrogenase | L-lactate + NAD+ <-> H+ + NADH + Pyruvate | cytosol | 1.1.1.27 | Bacillus_subtilis_B_1__.RAST.CDS.3374 | -
phosphoenolpyruvate synthase | ATP + H2O + Pyruvate -> AMP + 2 H+ + Phosphoenolpyruvate + phosphate | cytosol | 2.7.9.2 | Bacillus_subtilis_B_1__.RAST.CDS.1190 or Bacillus_subtilis_B_1__.RAST.CDS.2444 | -
fructose-1-phosphate kinase | ATP + D-Fructose 1-phosphate -> ADP + D-Fructose 1,6-bisphosphate + H+ | cytosol | 2.7.1.56 | unknown gene and Bacillus_subtilis_B_1__.RAST.CDS.2101 | -
ATPD-glucose 6-phosphotransferase | ATP + beta D-glucose -> ADP + beta-D-glucose 6-phosphate + H+ | cytosol | 2.7.1.1 | Bacillus_subtilis_B_1__.RAST.CDS.3533 | -
Phosphofructokinase | ATP + D-Tagatose 6-phosphate -> ADP + H+ + D-Tagatose 1,6-biphosphate | cytosol | 2.7.1.11 | (Bacillus_subtilis_B_1__.RAST.CDS.2101 and unknown gene) or Bacillus_subtilis_B_1__.RAST.CDS.3862 | -

Genes: Bacillus_subtilis_B_1__.RAST.CDS.3403, Bacillus_subtilis_B_1__.RAST.CDS.2874, Bacillus_subtilis_B_1__.RAST.CDS.3402, Bacillus_subtilis_B_1__.RAST.CDS.347, Bacillus_subtilis_B_1__.RAST.CDS.3914, Bacillus_subtilis_B_1__.RAST.CDS.1256, Bacillus_subtilis_B_1__.RAST.CDS.1484, Bacillus_subtilis_B_1__.RAST.CDS.2449, Bacillus_subtilis_B_1__.RAST.CDS.2790, Bacillus_subtilis_B_1__.RAST.CDS.3901, Bacillus_subtilis_B_1__.RAST.CDS.1291, Bacillus_subtilis_B_1__.RAST.CDS.2841, Bacillus_subtilis_B_1__.RAST.CDS.215, Bacillus_subtilis_B_1__.RAST.CDS.812, Bacillus_subtilis_B_1__.RAST.CDS.494, Bacillus_subtilis_B_1__.RAST.CDS.497, Bacillus_subtilis_B_1__.RAST.CDS.201, Bacillus_subtilis_B_1__.RAST.CDS.2101, Bacillus_subtilis_B_1__.RAST.CDS.1105, Bacillus_subtilis_B_1__.RAST.CDS.808, Bacillus_subtilis_B_1__.RAST.CDS.3842, Bacillus_subtilis_B_1__.RAST.CDS.3533, Bacillus_subtilis_B_1__.RAST.CDS.3374, Bacillus_subtilis_B_1__.RAST.CDS.2133, Bacillus_subtilis_B_1__.RAST.CDS.1207, Bacillus_subtilis_B_1__.RAST.CDS.3448, Bacillus_subtilis_B_1__.RAST.CDS.2134, Bacillus_subtilis_B_1__.RAST.CDS.1206, Bacillus_subtilis_B_1__.RAST.CDS.3862, Bacillus_subtilis_B_1__.RAST.CDS.809, Bacillus_subtilis_B_1__.RAST.CDS.811, Bacillus_subtilis_B_1__.RAST.CDS.1591, Bacillus_subtilis_B_1__.RAST.CDS.1873, Bacillus_subtilis_B_1__.RAST.CDS.1190, Bacillus_subtilis_B_1__.RAST.CDS.2444, Bacillus_subtilis_B_1__.RAST.CDS.3861, Bacillus_subtilis_B_1__.RAST.CDS.234, Bacillus_subtilis_B_1__.RAST.CDS.810